Transport, Outer Membrane in Bacillus horneckiae FJAT 2351
Subsystem of EMBL GEMs Bacillus horneckiae FJAT 2351, a genome-scale metabolic model of Bacillus horneckiae FJAT 2351. It holds 12 reactions and 3 genes.
The model file names no subsystems; reactions are grouped by the subsystem or pathway that their identifiers have in BiGG, VMH, KEGG or MetaCyc, so a group may be only a fragment of its pathway.

- 2-Dehydro-D-gluconate [extracellular space] <=> 2-Dehydro-D-gluconate [periplasm]. Ketogluconate transport via diffusion  extracellular to periplasm, no gene assigned.
- 3-Methylbutanoic acid [extracellular space] <=> 3-Methylbutanoic acid [periplasm]. 3-methylbutanoic acid transport via diffusion (extracellular to periplasm), encoded by WP_066396842.1 or WP_066400574.1.
- 4-Hydroxybenzaldehyde [extracellular space] <=> 4-Hydroxybenzaldehyde [periplasm]. 4-hydroxybenzaldehyde transport via diffusion (extracellular to periplasm), encoded by WP_066396842.1 or WP_066400574.1.
- 4-Hydroxybenzoate [extracellular space] <=> 4-Hydroxybenzoate [periplasm]. 4-Hydroxybenzoate transport (extracellular), encoded by WP_066396842.1 or WP_066400574.1.
- Butanol [extracellular space] <=> Butanol [periplasm]. Butanol transport via diffusion (extracellular to periplasm), encoded by WP_066396842.1 or WP_066400574.1.
- Benzaldehyde [periplasm] <=> Benzaldehyde [extracellular space]. Benzaldehyde transport via diffusion (Extra-organism to periplasm), encoded by WP_066396842.1 or WP_066400574.1.
- Guanine [extracellular space] <=> Guanine [periplasm]. Guanine transport via diffusion (extracellular to periplasm), encoded by WP_066396842.1 or WP_066400574.1.
- 4-Hydroxyphenylacetate [extracellular space] <=> 4-Hydroxyphenylacetate [periplasm]. 4-hydroxyphenylacetate transport via diffusion (extracellular to periplasm), encoded by WP_066398633.1.
- Octadecanoate (n-C18:0) [extracellular space] => Octadecanoate (n-C18:0) [periplasm]. Octadecanoate transport via facilitated irreversible diffusion (extracellular to periplasm), no gene assigned.
- Protoheme [periplasm] => Protoheme [extracellular space]. Protoheme transport irreversible out via diffusion (periplasm to extracellular), no gene assigned.
- Toluene [extracellular space] <=> Toluene [periplasm]. Toluene  outer membrane porin transport, encoded by WP_066396842.1 or WP_066400574.1.
- Tetradecanoate (n-C14:0) [extracellular space] => Tetradecanoate (n-C14:0) [periplasm]. Tetradecanoate transport via facilitated irreversible diffusion (extracellular to periplasm), no gene assigned.